A KEGG organism pathway
Organism: Acinetobacter shaoyimingii (Prokaryotes > Bacteria > other Gammaproteobacteria > Acinetobacter)
Genes are placed on KEGG's reference pathway by orthology. The organism may not use every step.

Reactions:
L-Methionine => S-Adenosyl-L-methionine. Orthophosphate + Diphosphate + S-Adenosyl-L-methionine <=> ATP + L-Methionine + H2O (R00177, EC 2.5.1.6). Catalysed by S-adenosylmethionine synthetase: G8E00_09185.
3-Dehydroshikimate => 3,5-Dehydroshikimate. 3-Dehydroshikimate + NADP+ <=> 3,5-Dehydroshikimate + NADPH + H+ (R12885, EC 1.1.1.25). Catalysed by shikimate dehydrogenase: aroE (G8E00_01940).

The pathway described above: Biosynthesis of various plant secondary metabolites - Acinetobacter shaoyimingii
KEGG pathway asha00999
Class: Metabolism > Biosynthesis of other secondary metabolites
